# Spiroplasma citri BLH-MB

Carbohydrate-active enzymes of this genome, by CAZy family (locus or protein name [GenBank protein]).
Taxonomy ID: 2133
Lineage: cellular organisms; Bacteria; Bacillati; Mycoplasmatota; Mollicutes; Entomoplasmatales; Spiroplasmataceae; Spiroplasma
Glycoside Hydrolases (GH) in 1 proteins; GlycosylTransferases (GT) in 1 proteins

GH13 (1): GL981_02330 (TreC) [QIA70343.1]
GTnc (1): GL981_01815 [QIA70255.1]